# Vitamin B6 metabolism - Sulfurihydrogenibium sp. YO3AOP1
KEGG pathway sul00750
Organism: Sulfurihydrogenibium sp. YO3AOP1 (Prokaryotes > Bacteria > Aquificota > Sulfurihydrogenibium)
Projected from a reference pathway through KEGG orthologs, so not all of it need apply to this organism.
Class: Metabolism > Metabolism of cofactors and vitamins

## Reactions
O-Phospho-4-hydroxy-L-threonine => 2-Amino-3-oxo-4-phosphonooxybutyrate. O-Phospho-4-hydroxy-L-threonine + NAD+ <=> 2-Amino-3-oxo-4-phosphonooxybutyrate + NADH + H+ (R05681, EC 1.1.1.262). Catalysed by 4-hydroxythreonine-4-phosphate dehydrogenase: SYO3AOP1_0946.
2-Amino-3-oxo-4-phosphonooxybutyrate => 3-Amino-2-oxopropyl phosphate. 2-Amino-3-oxo-4-phosphonooxybutyrate <=> 3-Amino-2-oxopropyl phosphate + CO2 (R07406, EC 1.1.1.262). Catalysed by 4-hydroxythreonine-4-phosphate dehydrogenase: SYO3AOP1_0946.
3-Amino-2-oxopropyl phosphate => Pyridoxine phosphate. 3-Amino-2-oxopropyl phosphate + 1-Deoxy-D-xylulose 5-phosphate <=> Pyridoxine phosphate + Orthophosphate + 2 H2O (R05838, EC 2.6.99.2). Catalysed by pyridoxine 5-phosphate synthase: SYO3AOP1_1675.
O-Phospho-4-hydroxy-L-threonine => 4-Hydroxy-L-threonine. O-Phospho-4-hydroxy-L-threonine + H2O <=> 4-Hydroxy-L-threonine + Orthophosphate (R05086, EC 4.2.3.1). Catalysed by threonine synthase: SYO3AOP1_0806, SYO3AOP1_0378.
